GMP biosynthesis in Afifella marina DSM 2698

Class: Purine metabolism. Proteins placed by automatic annotation (unreviewed entries).

Sub-pathway: GMP from XMP (L-Gln route)
Step 1 of 1: GMP synthase (glutamine-hydrolyzing) (EC 6.3.5.2). Genes: guaA (SAMN03080610_01293, A0A1G5N092)
  XMP + L-glutamine + ATP + H2O = GMP + L-glutamate + AMP + diphosphate + 2 H(+) [RHEA:11680]
